Pathway: Acarbose and validamycin biosynthesis - Xanthomonas hawaiiensis
KEGG pathway xha00525
Organism: Xanthomonas hawaiiensis (Prokaryotes > Bacteria > other Gammaproteobacteria > Xanthomonas)
Projected from a reference pathway through KEGG orthologs, so not all of it need apply to this organism.
Only part of this genome's gene assignments is listed here.
Class: Metabolism > Biosynthesis of other secondary metabolites

Reactions
  D-Glucose 1-phosphate => dTDP-glucose. dTTP + D-Glucose 1-phosphate <=> Diphosphate + dTDP-glucose (R02328, EC 2.7.7.24). Catalysed by glucose-1-phosphate thymidylyltransferase: rfbA (PG878_17845).
  dTDP-glucose => dTDP-4-oxo-6-deoxy-D-glucose. dTDP-glucose <=> dTDP-4-oxo-6-deoxy-D-glucose + H2O (R06513, EC 4.2.1.46). Catalysed by dTDP-glucose 4,6-dehydratase: rfbB (PG878_17850).
